# Protein translocation > nucleus > nucleocytoplasmic transport > nuclear pore complex (NPC) > outer ring > scaffold nucleoporin (NUP107)

Organism: Triticum turgidum
Source: MapMan bin assignment (PLAZA 5.0)

Genes assigned to this bin (2):
- TRITD1Av1G013130
- TRITD1Bv1G017150

Identifier: 23.5.1.1.1.2
Parent bin: Protein translocation > nucleus > nucleocytoplasmic transport > nuclear pore complex (NPC) > outer ring
